Clusters of the STRING functional association network
Organism: Papaver somniferum
Each line gives the genes, then the name.

EIF6-2, C5167_024071, C5167_009758, C5167_034647, C5167_002084, C5167_003676 -> Mixed, incl. Ribosome maturation protein SDO1/SBDS, C-terminal domain, and NMD3 family
C5167_036883, C5167_019688, C5167_004609, C5167_005192, C5167_005428, C5167_005826, C5167_023123, C5167_025976, C5167_008395, C5167_008992, C5167_031870, C5167_032562, C5167_049721, C5167_000942, C5167_047752 -> Mixed, incl. Cyclin-D1-binding protein 1, and TPX2
C5167_036883, C5167_019688, C5167_004609, C5167_005192, C5167_023123, C5167_025976, C5167_008395, C5167_008992, C5167_031870, C5167_047752 -> Mixed, incl. Protein of unknown function DUF1685, and Cyclin-D1-binding protein 1
C5167_004609, C5167_025976, C5167_008395, C5167_031870, C5167_047752 -> Mixed, incl. Protein of unknown function DUF1685, and Zinc finger protein CONSTANS-like
C5167_020989, C5167_031694, C5167_050065, C5167_042734, C5167_043330 -> Phylloplanin-like, and Anaerobic respiration
C5167_016878, C5167_017403, C5167_017191, C5167_020600, C5167_012511, C5167_014576, C5167_013755, C5167_014922, C5167_001532, C5167_001830, C5167_002574, C5167_002534, C5167_042812 -> Mostly uncharacterized, incl. Pseudouridine synthase, RsuA/RluB/E/F, conserved site, and Storage protein
C5167_017191, C5167_020600, C5167_014922, C5167_001532, C5167_001830 -> Mixed, incl. Pseudouridine synthase, RsuA/RluB/E/F, conserved site, and Storage protein
C5167_016878, C5167_017403, C5167_012511, C5167_014576, C5167_013755, C5167_042812 -> Mixed, incl. PDDEXK-like family of unknown function, and Late embryogenesis abundant protein
C5167_036876, C5167_037677, C5167_011110, C5167_039956, C5167_017053, C5167_018058, C5167_017763, C5167_017732, C5167_012725, C5167_012672, C5167_023718, C5167_009042, C5167_008389, C5167_008198, C5167_010227, C5167_001583, C5167_000785, C5167_001853, C5167_003446, C5167_045548, C5167_045252, C5167_045981, C5167_047466 -> VQ motif, and Escherichia coli YhbY is associated with pre-50S ribosomal subunits, which implies a function in ribosome assembly. GFP fused to a single-domain CRM protein from maize localises to the nucleolus, suggesting that an analogous activity may have been ...
C5167_036876, C5167_039956, C5167_017763, C5167_012725, C5167_023718, C5167_009042, C5167_008389, C5167_001583, C5167_001853, C5167_045548 -> VQ motif
C5167_036876, C5167_017763, C5167_012725, C5167_009042, C5167_001583 -> VQ motif
C5167_037677, C5167_018058, C5167_012672, C5167_010227, C5167_047466 -> Escherichia coli YhbY is associated with pre-50S ribosomal subunits, which implies a function in ribosome assembly. GFP fused to a single-domain CRM protein from maize localises to the nucleolus, suggesting that an analogous activity may have been ..., and RNAi-mediated antiviral immune response
C5167_036839, C5167_037174, C5167_039644, C5167_039911, C5167_013604, C5167_006917, C5167_022097, C5167_024565, C5167_024480, C5167_024477, C5167_008095, C5167_011312, C5167_035327, C5167_001812, C5167_002731, C5167_046920, C5167_046104 -> Mixed, incl. UL92 family, and RING-finger protein Mag2/Rnf10
C5167_036839, C5167_006917, C5167_022097, C5167_002731, C5167_046920 -> RING-finger protein Mag2/Rnf10, and NTF2-like domain superfamily
C5167_039644, C5167_013604, C5167_024480, C5167_011312, C5167_046104 -> UL92 family, and F-box-like
C5167_037364, C5167_038649, C5167_016994, C5167_020859, C5167_020376, C5167_013883, C5167_014416, C5167_009974, C5167_011042, C5167_033545, C5167_035624, C5167_050928, C5167_050930, C5167_042214, C5167_043872 -> Mixed, incl. Thiamine transport, and Mitochondrial Uncoupling
C5167_037364, C5167_020859, C5167_009974, C5167_050928, C5167_043872 -> Mitochondrial Uncoupling, and Thiamine transport
C5167_019357, C5167_012244, C5167_009118, C5167_035002, C5167_002756 -> Mixed, incl. Ribosomal protein L24e, and Ribosome assembly factor Mrt4
C5167_038649, C5167_016994, C5167_013883, C5167_011042, C5167_033545 -> Suv3, C-terminal domain 1, and Putative O-fucosyltransferase, plant
C5167_036444, C5167_037087, C5167_038380, C5167_039450, C5167_041104, C5167_018318, C5167_020489, C5167_020811, C5167_013972, C5167_013155, C5167_013971, C5167_013767, C5167_014656, C5167_015657, C5167_004579, C5167_004396, C5167_006826, C5167_022200, C5167_024286, C5167_008776, C5167_008503, C5167_008729, C5167_032065, C5167_032407, C5167_033780, C5167_033492, C5167_033896, C5167_033716, C5167_035096, C5167_034588, C5167_048130, C5167_035177, C5167_048011, C5167_049553, C5167_049615, C5167_048803, C5167_050064, C5167_049608, C5167_001213, C5167_002413, C5167_001722, C5167_001723, C5167_001724, C5167_002820, C5167_003079, C5167_042295, C5167_043842, C5167_043982, C5167_045838, C5167_045326, C5167_046932, C5167_047322 -> Mixed, incl. Purine nucleobase metabolic process, and Nucleobase cation symporter 2 family
C5167_036444, C5167_039450, C5167_015657, C5167_004579, C5167_006826, C5167_022200, C5167_008729, C5167_032065, C5167_032407, C5167_033780, C5167_033492, C5167_033896, C5167_033716, C5167_035096, C5167_048130, C5167_035177, C5167_050064, C5167_049608, C5167_001213, C5167_002413, C5167_001722, C5167_001723, C5167_001724, C5167_002820, C5167_003079, C5167_043982, C5167_045838, C5167_045326, C5167_046932, C5167_047322 -> Purine nucleobase metabolic process, and Adenine transport
C5167_039450, C5167_006826, C5167_022200, C5167_008729, C5167_032407, C5167_033780, C5167_033492, C5167_033716, C5167_035096, C5167_050064, C5167_049608, C5167_001213, C5167_002413, C5167_001722, C5167_001723, C5167_001724, C5167_002820, C5167_003079, C5167_043982, C5167_045838, C5167_045326, C5167_046932, C5167_047322 -> Purine nucleobase metabolic process, and Adenine transport
C5167_039450, C5167_008729, C5167_032407, C5167_049608, C5167_001722, C5167_001723, C5167_001724, C5167_002820, C5167_045838, C5167_046932, C5167_047322 -> Xanthine metabolic process, and Urate catabolic process
C5167_032407, C5167_049608, C5167_002820, C5167_046932, C5167_047322 -> Urate catabolic process
C5167_006826, C5167_022200, C5167_033780, C5167_033492, C5167_033716, C5167_035096, C5167_050064, C5167_001213, C5167_002413, C5167_003079, C5167_045326 -> Adenine transport, and Purine-cytosine permease
C5167_033780, C5167_033716, C5167_001213, C5167_002413, C5167_003079, C5167_045326 -> Purine-cytosine permease, and Adenine transport
C5167_036444, C5167_004579, C5167_032065, C5167_033896, C5167_048130 -> L-ascorbic acid transmembrane transport, and Negative regulation of cellulose biosynthetic process
C5167_037087, C5167_038380, C5167_041104, C5167_018318, C5167_020489, C5167_020811, C5167_013972, C5167_013155, C5167_013971, C5167_013767, C5167_014656, C5167_004396, C5167_024286, C5167_008776, C5167_008503, C5167_034588, C5167_048011, C5167_049553, C5167_049615, C5167_042295, C5167_043842 -> Mixed, incl. Phenazine biosynthesis PhzF protein, and TGF-beta receptor signaling activates SMADs
C5167_037087, C5167_041104, C5167_018318, C5167_020811, C5167_013155, C5167_013767, C5167_004396, C5167_024286, C5167_008503, C5167_034588, C5167_048011, C5167_042295, C5167_043842 -> Mixed, incl. Phenazine biosynthesis PhzF protein, and Uncharacterised protein family UPF0220
C5167_037087, C5167_020811, C5167_013767, C5167_008503, C5167_034588, C5167_048011, C5167_043842 -> Phenazine biosynthesis PhzF protein, and Aminoacylase activity
EIF6, C5167_019356, C5167_012415, C5167_031909, C5167_050492, C5167_001155 -> Mixed, incl. Shwachman-Bodian-Diamond syndrome (SBDS) protein , and Translation initiation factor 6
C5167_038380, C5167_020489, C5167_013972, C5167_013971, C5167_014656, C5167_008776, C5167_049553, C5167_049615 -> Mixed, incl. BZR family, and TGF-beta receptor signaling activates SMADs
C5167_018160, C5167_020263, C5167_004669, C5167_005751, C5167_023387, C5167_011515, C5167_032281, C5167_032217, C5167_032829, C5167_035227, C5167_048171, C5167_048227, C5167_049918, C5167_049828, C5167_049357, C5167_043545 -> Mixed, incl. Ataxin-10 domain, and Asparaginase
C5167_004669, C5167_011515, C5167_032281, C5167_032217, C5167_032829, C5167_035227, C5167_048171, C5167_048227, C5167_049918, C5167_049828, C5167_049357 -> Ataxin-10 domain, and Asparaginase
C5167_032281, C5167_032217, C5167_032829, C5167_035227, C5167_049918, C5167_049828 -> Asparaginase, and L-asparagine metabolic process
C5167_037037, C5167_039116, C5167_013080, C5167_004376, C5167_004377, C5167_005794, C5167_021733, C5167_007209, C5167_022735, C5167_008534, C5167_033225, C5167_048025, C5167_048026, C5167_050043, C5167_002133, C5167_045380 -> Mostly uncharacterized, incl. GBBH-like, N-terminal domain superfamily, and Prolyl-tRNA editing protein ProX/PRXD1
C5167_037037, C5167_039116, C5167_005794, C5167_021733, C5167_007209, C5167_022735, C5167_008534, C5167_033225, C5167_050043, C5167_002133, C5167_045380 -> Mixed, incl. GBBH-like, N-terminal domain superfamily, and Suppressor of white apricot
C5167_037037, C5167_039116, C5167_008534, C5167_050043, C5167_002133, C5167_045380 -> Mixed, incl. Suppressor of white apricot, and Thioredoxin-like
C5167_005794, C5167_021733, C5167_007209, C5167_022735, C5167_033225 -> Mixed, incl. GBBH-like, N-terminal domain superfamily
C5167_037905, C5167_039587, C5167_017355, C5167_019019, C5167_019184, C5167_018096, C5167_018542, C5167_019867, C5167_019384, C5167_020483, C5167_014547, C5167_014290, C5167_014636, C5167_004319, C5167_004729, C5167_015471, C5167_006360, C5167_007101, C5167_021951, C5167_008936, C5167_009978, C5167_010287, C5167_033699, C5167_033851, C5167_034319, C5167_048080, C5167_049319, C5167_048390, C5167_001617, C5167_001255, C5167_001351, C5167_003710, C5167_043110, C5167_043901, C5167_043261, C5167_045610 -> Mixed, incl. Protein of unknown function (DUF4005), and Regulation of viral process
